Lipid A biosynthesis in Rodentibacter heylii G1

Genome GCF_010587025.1 (Gammaproteobacteria); 9 of 9 orthologous groups present.

- LpxA, Acyl-[acyl carrier protein]--UDP-N-acetylglucosamine O-acyltransferase (COG1043; EC 2.3.1.129): FEE42_RS06335 (WP_077581521.1, 262 aa)
  a (3R)-hydroxyacyl-[ACP] + UDP-N-acetyl-alpha-D-glucosamine = a UDP-3-O-[(3R)-3-hydroxyacyl]-N-acetyl-alpha-D-glucosamine + holo-[ACP]
- LpxC, UDP-3-O-acyl-N-acetylglucosamine deacetylase (COG0774; EC 3.5.1.108): FEE42_RS11720 (WP_164028847.1, 305 aa)
  a UDP-3-O-[(3R)-3-hydroxyacyl]-N-acetyl-alpha-D-glucosamine + H2O = a UDP-3-O-[(3R)-3-hydroxyacyl]-alpha-D-glucosamine + acetate
- LpxD, UDP-3-O-[3-hydroxymyristoyl] glucosamine N-acyltransferase (COG1044; EC 2.3.1.191): FEE42_RS06345 (WP_077581520.1, 341 aa)
  a UDP-3-O-[(3R)-3-hydroxyacyl]-alpha-D-glucosamine + a (3R)-hydroxyacyl-[ACP] = a UDP-2-N,3-O-bis[(3R)-3-hydroxyacyl]-alpha-D-glucosamine + holo-[ACP] + H(+)
- LpxB, Lipid A disaccharide synthetase (COG0763; EC 2.4.1.182): FEE42_RS06330 (WP_164027950.1, 387 aa)
  a lipid X + a UDP-2-N,3-O-bis[(3R)-3-hydroxyacyl]-alpha-D-glucosamine = a lipid A disaccharide + UDP + H(+)
- LpxK, Tetraacyldisaccharide-1-P 4'-kinase (Lipid A 4'-kinase) (COG1663; EC 2.7.1.130): FEE42_RS00200 (WP_059365394.1, 332 aa)
  a lipid A disaccharide + ATP = a lipid IVA + ADP + H(+)
- KdsA, 3-deoxy-D-manno-octulosonic acid (KDO) 8-phosphate synthase (COG2877; EC 2.5.1.55): FEE42_RS01195 (WP_164027500.1, 284 aa)
  D-arabinose 5-phosphate + phosphoenolpyruvate + H2O = 3-deoxy-alpha-D-manno-2-octulosonate-8-phosphate + phosphate
- KdsB, CMP-2-keto-3-deoxyoctulosonic acid synthetase (COG1212; EC 2.7.7.38): FEE42_RS00210 (WP_164027411.1, 254 aa)
  3-deoxy-alpha-D-manno-oct-2-ulosonate + CTP = CMP-3-deoxy-beta-D-manno-octulosonate + diphosphate
- KdtA, 3-deoxy-D-manno-octulosonic-acid transferase (COG1519; EC 2.4.99.12;EC 2.4.99.13): FEE42_RS08790 (WP_164028249.1, 427 aa)
  a lipid IVA + CMP-3-deoxy-beta-D-manno-octulosonate = an alpha-Kdo-(2->6)-lipid IVA + CMP + H(+); an alpha-Kdo-(2->6)-lipid IVA + CMP-3-deoxy-beta-D-manno-octulosonate = an alpha-Kdo-(2->4)-alpha-Kdo-(2->6)-lipid IVA + CMP + H(+)
- LpxP, Palmitoleoyl-ACP: Kdo2-lipid-IV acyltransferase (COG1560; EC 2.3.1.242): FEE42_RS12155 (WP_059366767.1, 311 aa), FEE42_RS12540 (WP_164028778.1, 317 aa)
  (9Z)-hexadecenoyl-[ACP] + alpha-Kdo-(2->4)-alpha-Kdo-(2->6)-lipid IVA (E. coli) = (9Z)-hexadecenoyl-(Kdo)2-lipid IVA (E. coli) + holo-[ACP]
